A KEGG organism pathway
Organism: Candidatus Bandiella numerosa (Prokaryotes > Bacteria > Alphaproteobacteria > Bandiella)
The steps and any description are KEGG's general ones. This genome's genes are matched to them by orthology.

[Reactions]
- Stearoyl-CoA => Oleoyl-CoA. Stearoyl-CoA + 2 Ferrocytochrome b5 + Oxygen + 2 H+ <=> Oleoyl-CoA + 2 Ferricytochrome b5 + 2 H2O (R02222, EC 1.14.19.1). Catalysed by stearoyl-CoA desaturase (Delta-9 desaturase): N3Z17_01090.
- Palmitoyl-CoA => Palmitoleoyl-CoA. Palmitoyl-CoA + 2 Ferrocytochrome b5 + Oxygen + 2 H+ <=> Palmitoleoyl-CoA + 2 Ferricytochrome b5 + 2 H2O (R12173, EC 1.14.19.1). Catalysed by stearoyl-CoA desaturase (Delta-9 desaturase): N3Z17_01090.

The pathway described above: Biosynthesis of unsaturated fatty acids - Candidatus Bandiella numerosa
KEGG pathway bnu01040
Class: Metabolism > Lipid metabolism
